Phospholipid metabolism in Janibacter melonis

Class: Lipid metabolism. Proteins placed by automatic annotation (unreviewed entries).

Other members. Genes: AWH69_11640 (A0A176QBG5), AWH69_08265 (A0A176QE86)
